EMBL GEMs Bifidobacterium lemurum DSM 28807: Tyrosine, Tryptophan, and Phenylalanine Metabolism
Organism: Bifidobacterium lemurum DSM 28807
19 reactions and 21 genes.
The model file names no subsystems; reactions are grouped by the subsystem or pathway that their identifiers have in BiGG, VMH, KEGG or MetaCyc, so a group may be only a fragment of its pathway.

1. 3-deoxy-D-arabino-heptulosonate 7-phosphate synthetase (DDPA), EC 2.5.1.54
   D-Erythrose 4-phosphate + H2O + Phosphoenolpyruvate → 2-Dehydro-3-deoxy-D-arabino-heptonate 7-phosphate + Phosphate  (cytosol)
   Genes: WP_072724734.1 or WP_072724735.1

2. 3-dehydroquinate synthase (DHQS), EC 4.2.3.4
   2-Dehydro-3-deoxy-D-arabino-heptonate 7-phosphate → 3-Dehydroquinate + Phosphate  (cytosol)
   Genes: WP_072726696.1

3. 3-dehydroquinate dehydratase, irreversible (DHQTi), EC 4.2.1.10
   3-Dehydroquinate → 3-Dehydroshikimate + H2O  (cytosol)
   Genes: WP_072726695.1

4. Shikimate dehydrogenase (SHK3Dr), EC 1.1.1.282
   3-Dehydroshikimate + H+ + NADPH ⇌ NADP+ + Shikimate  (cytosol)
   Genes: WP_072725978.1

5. Shikimate kinase (SHKK), EC 2.7.1.71
   ATP + Shikimate → ADP + H+ + Shikimate 5-phosphate  (cytosol)

6. 3-phosphoshikimate 1-carboxyvinyltransferase (PSCVT), EC 2.5.1.19
   Phosphoenolpyruvate + Shikimate 5-phosphate ⇌ 5-O-(1-Carboxyvinyl)-3-phosphoshikimate + Phosphate  (cytosol)
   Genes: WP_072724129.1

7. Chorismate synthase (CHORS), EC 4.2.3.5
   5-O-(1-Carboxyvinyl)-3-phosphoshikimate → Chorismate + Phosphate  (cytosol)
   Genes: WP_072726697.1

8. Anthranilate synthase (ANS), EC 4.1.3.27
   Chorismate + L-Glutamine → Anthranilate + L-Glutamate + H+ + Pyruvate  (cytosol)
   Genes: WP_072726107.1 or WP_083570255.1

9. Anthranilate phosphoribosyltransferase (ANPRT), EC 2.4.2.18
   Anthranilate + 5-Phospho-alpha-D-ribose 1-diphosphate → Diphosphate + N-(5-Phospho-D-ribosyl)anthranilate  (cytosol)
   Genes: WP_072725540.1

10. Phosphoribosylanthranilate isomerase (irreversible) (PRAIi), EC 5.3.1.24
   N-(5-Phospho-D-ribosyl)anthranilate → 1-(2-Carboxyphenylamino)-1-deoxy-D-ribulose 5-phosphate  (cytosol)
   Genes: WP_072726807.1 or WP_072726954.1

11. Indole-3-glycerol-phosphate synthase (IGPS), EC 4.1.1.48
   1-(2-Carboxyphenylamino)-1-deoxy-D-ribulose 5-phosphate + H+ → C'-(3-Indolyl)-glycerol 3-phosphate + CO2 + H2O  (cytosol)

12. Tryptophan synthase (indoleglycerol phosphate) (TRPS1), EC 4.2.1.20
   C'-(3-Indolyl)-glycerol 3-phosphate + L-Serine → Glyceraldehyde 3-phosphate + H2O + L-Tryptophan  (cytosol)
   Genes: WP_072726092.1 and WP_072726094.1

13. Tryptophan synthase (indoleglycerol phosphate) (TRPS3), EC 4.2.1.20
   C'-(3-Indolyl)-glycerol 3-phosphate → Glyceraldehyde 3-phosphate + Indole  (cytosol)
   Genes: WP_072726092.1 and WP_072726094.1

14. Tryptophan synthase (indole) (TRPS2), EC 4.2.1.20
   Indole + L-Serine → H2O + L-Tryptophan  (cytosol)
   Genes: WP_072726092.1 and WP_072726094.1

15. Phenylalanine transaminase (PHETA1), EC 2.6.1.9
   2-Oxoglutarate + L-Phenylalanine ⇌ L-Glutamate + Phenylpyruvate  (cytosol)
   Genes: WP_072723347.1 or WP_072725698.1 or WP_072726855.1 or WP_072727022.1

16. Tyrosine transaminase (TYRTA), EC 2.6.1.1, 2.6.1.5, 2.6.1.57
   2-Oxoglutarate + L-Tyrosine ⇌ 3-(4-Hydroxyphenyl)pyruvate + L-Glutamate  (cytosol)
   Genes: WP_072723347.1 or WP_072725698.1 or WP_072726855.1 or WP_072727022.1

17. Chorismate mutase (CHORM), EC 5.4.99.5
   Chorismate → Prephenate  (cytosol)
   Genes: WP_072724650.1 or WP_072725245.1

18. Prephenate dehydrogenase (PPND), EC 1.3.1.12
   NAD+ + Prephenate → 3-(4-Hydroxyphenyl)pyruvate + CO2 + NADH  (cytosol)
   Genes: WP_072724650.1 or WP_083570177.1

19. Prephenate dehydratase (PPNDH), EC 4.2.1.91
   H+ + Prephenate → CO2 + H2O + Phenylpyruvate  (cytosol)
   Genes: WP_072725245.1

Genes: WP_072725540.1, WP_072726107.1, WP_083570255.1, WP_072724650.1, WP_072725245.1, WP_072726697.1, WP_072724734.1, WP_072724735.1, WP_072726696.1, WP_072726695.1, WP_072723347.1, WP_072725698.1, WP_072726855.1, WP_072727022.1, WP_083570177.1, WP_072726807.1, WP_072726954.1, WP_072724129.1, WP_072725978.1, WP_072726092.1, WP_072726094.1